# Thiamine metabolism - Streptomyces alboniger
KEGG pathway salw00730
Organism: Streptomyces alboniger (Prokaryotes > Bacteria > Actinomycetota > Streptomyces)
Genes are placed on KEGG's reference pathway by orthology. The organism may not use every step.
Class: Metabolism > Metabolism of cofactors and vitamins

Thiamine biosynthesis, prokaryotes, AIR (+ DXP/glycine) => TMP/TPP (module M00895, partly present):
1. Sulfur-carrier protein => Adenylyl-[sulfur-carrier protein]. Reaction R07459. No gene is listed for this step.
2. Adenylyl-[sulfur-carrier protein] => Thiocarboxy-[sulfur-carrier protein]. Reaction R07461. No gene is listed for this step.
3. New starting compound: Glycine => Iminoglycine. Glycine + Oxygen <=> Iminoglycine + Hydrogen peroxide (R07463, EC 1.4.3.19). Catalysed by glycine oxidase: CP975_00135, thiO (CP975_09240).
4. 1-Deoxy-D-xylulose 5-phosphate + Iminoglycine + Thiocarboxy-[sulfur-carrier protein] => 2-[(2R,5Z)-2-Carboxy-4-methylthiazol-5(2H)-ylidene]ethyl phosphate. 1-Deoxy-D-xylulose 5-phosphate + Iminoglycine + Thiocarboxy-[sulfur-carrier protein] <=> 2-[(2R,5Z)-2-Carboxy-4-methylthiazol-5(2H)-ylidene]ethyl phosphate + Sulfur-carrier protein + 2 H2O (R10247, EC 2.8.1.10). Catalysed by thiazole synthase: CP975_09250.
5. 2-[(2R,5Z)-2-Carboxy-4-methylthiazol-5(2H)-ylidene]ethyl phosphate => 2-(2-Carboxy-4-methylthiazol-5-yl)ethyl phosphate. Reaction R09977. No gene is listed for this step.
6. New starting compound: Aminoimidazole ribotide => 4-Amino-2-methyl-5-(phosphooxymethyl)pyrimidine. Aminoimidazole ribotide + S-Adenosyl-L-methionine <=> 4-Amino-2-methyl-5-(phosphooxymethyl)pyrimidine + 5'-Deoxyadenosine + L-Methionine + Formate + CO (R03472, EC 4.1.99.17). Catalysed by phosphomethylpyrimidine synthase: thiC (CP975_17430).
7. 4-Amino-2-methyl-5-(phosphooxymethyl)pyrimidine => 4-Amino-5-hydroxymethyl-2-methylpyrimidine diphosphate. ATP + 4-Amino-2-methyl-5-(phosphooxymethyl)pyrimidine <=> ADP + 4-Amino-5-hydroxymethyl-2-methylpyrimidine diphosphate (R04509, EC 2.7.4.7). Catalysed by hydroxymethylpyrimidine/phosphomethylpyrimidine kinase: thiD (CP975_25675).
8. 4-Amino-5-hydroxymethyl-2-methylpyrimidine diphosphate + 2-(2-Carboxy-4-methylthiazol-5-yl)ethyl phosphate => Thiamin monophosphate. 4-Amino-5-hydroxymethyl-2-methylpyrimidine diphosphate + 2-(2-Carboxy-4-methylthiazol-5-yl)ethyl phosphate <=> Thiamin monophosphate + Diphosphate + CO2 (R10712, EC 2.5.1.3). Catalysed by thiamine-phosphate pyrophosphorylase: CP975_09225.
9. Thiamin monophosphate => Thiamin diphosphate. ATP + Thiamin monophosphate <=> ADP + Thiamin diphosphate (R00617, EC 2.7.4.16). Catalysed by thiamine-monophosphate kinase: CP975_25670.

Thiamine salvage pathway, HMP/HET => TMP (module M00899, partly present):
1. 5-(2-Hydroxyethyl)-4-methylthiazole => 4-Methyl-5-(2-phosphooxyethyl)thiazole. Reaction R04448. No gene is listed for this step.
2. New starting compound: 4-Amino-5-hydroxymethyl-2-methylpyrimidine => 4-Amino-2-methyl-5-(phosphooxymethyl)pyrimidine. ATP + 4-Amino-5-hydroxymethyl-2-methylpyrimidine <=> ADP + 4-Amino-2-methyl-5-(phosphooxymethyl)pyrimidine (R03471, EC 2.7.1.49). Catalysed by hydroxymethylpyrimidine/phosphomethylpyrimidine kinase: thiD.
3. 4-Amino-2-methyl-5-(phosphooxymethyl)pyrimidine => 4-Amino-5-hydroxymethyl-2-methylpyrimidine diphosphate. Reaction R04509 (thiD), as in step 7 of module M00895.
4. 4-Amino-5-hydroxymethyl-2-methylpyrimidine diphosphate + 4-Methyl-5-(2-phosphooxyethyl)thiazole => Thiamin monophosphate. 4-Amino-5-hydroxymethyl-2-methylpyrimidine diphosphate + 4-Methyl-5-(2-phosphooxyethyl)thiazole <=> Diphosphate + Thiamin monophosphate (R03223, EC 2.5.1.3). Catalysed by thiamine-phosphate pyrophosphorylase: CP975_09225.

Further reactions:
  Thiamin monophosphate => Thiamine. Thiamin monophosphate + H2O <=> Thiamine + Orthophosphate (R02135, EC 3.1.3.100). Catalysed by ribosome biogenesis GTPase / thiamine phosphate phosphatase: rsgA (CP975_23735), rsgA (CP975_28675).
  Thiamin diphosphate => Thiamin monophosphate. Thiamin diphosphate + H2O <=> Thiamin monophosphate + Orthophosphate (R00615, EC 3.6.1.-). Catalysed by ribosome biogenesis GTPase / thiamine phosphate phosphatase: rsgA.
  Thiamin diphosphate => Thiamin triphosphate. Thiamin diphosphate + ADP <=> Thiamin triphosphate + AMP (R11319, EC 2.7.4.3). Catalysed by adenylate kinase: CP975_21105.
  D-Glyceraldehyde 3-phosphate + Pyruvate => 1-Deoxy-D-xylulose 5-phosphate. Pyruvate + D-Glyceraldehyde 3-phosphate <=> 1-Deoxy-D-xylulose 5-phosphate + CO2 (R05636, EC 2.2.1.7). Catalysed by 1-deoxy-D-xylulose-5-phosphate synthase: dxs (CP975_27920), dxs (CP975_31270).
  [Enzyme]-cysteine + L-Cysteine => [Enzyme]-S-sulfanylcysteine. [Enzyme]-cysteine + L-Cysteine <=> [Enzyme]-S-sulfanylcysteine + L-Alanine (R07460, EC 2.8.1.7). Catalysed by cysteine desulfurase: CP975_09480, CP975_25155.
